Path2Models BMID000000141464: Biosynthesis of ansamycins
Organism: Arabidopsis lyrata subsp. lyrata
1 reaction and 2 genes.
The model assigns no subsystems; reactions are grouped by the KEGG pathway of their KEGG reaction, so a group may be only a fragment of its pathway. Arrows are two-way because the pipeline did not curate directions.

1. sedoheptulose-7-phosphate:D-glyceraldehyde-3-phosphate glycolaldehydetransferase, EC 2.2.1.-, 2.2.1.1
   sedoheptulose 7-phosphate(2-) + 1-deoxy-1-imino-D-erythrose 4-phosphate <-> 3-amino-3-deoxy-D-fructose 6-phosphate + D-ribose 5-phosphate  (intracellular)
   Genes: LOC9314416 [ARALYDRAFT_486548] or LOC9309039 [ARALYDRAFT_912239]